# Vitamin B6 metabolism - Thermostichus vulcanus
KEGG pathway tvn00750
Organism: Thermostichus vulcanus (Prokaryotes > Bacteria > Cyanobacteriota > Thermostichus)
The steps and any description are KEGG's general ones. This genome's genes are matched to them by orthology.
Class: Metabolism > Metabolism of cofactors and vitamins

[Reactions]
* 3-Amino-2-oxopropyl phosphate => Pyridoxine phosphate. 3-Amino-2-oxopropyl phosphate + 1-Deoxy-D-xylulose 5-phosphate <=> Pyridoxine phosphate + Orthophosphate + 2 H2O (R05838, EC 2.6.99.2). Catalysed by pyridoxine 5-phosphate synthase: pdxJ (NIES2134_110810).
* Pyridoxine phosphate => Pyridoxal phosphate. Pyridoxine phosphate + Oxygen <=> Hydrogen peroxide + Pyridoxal phosphate (R00278, EC 1.4.3.5). Catalysed by pyridoxamine 5'-phosphate oxidase: pdxH (NIES2134_100550).
* O-Phospho-4-hydroxy-L-threonine => 4-Hydroxy-L-threonine. O-Phospho-4-hydroxy-L-threonine + H2O <=> 4-Hydroxy-L-threonine + Orthophosphate (R05086, EC 4.2.3.1). Catalysed by threonine synthase: thrC_1 (NIES2134_109290), thrC_2 (NIES2134_113670), thrC_3 (NIES2134_113690).
* Pyridoxine <=> Pyridoxal. Pyridoxine + Oxygen <=> Pyridoxal + Hydrogen peroxide (R01711, EC 1.4.3.5). Catalysed by pyridoxamine 5'-phosphate oxidase: pdxH.
* Pyridoxamine phosphate => Pyridoxal phosphate. Pyridoxamine phosphate + H2O + Oxygen <=> Pyridoxal phosphate + Ammonia + Hydrogen peroxide (R00277, EC 1.4.3.5). Catalysed by pyridoxamine 5'-phosphate oxidase: pdxH.
* Pyridoxamine <=> Pyridoxal. Pyridoxamine + H2O + Oxygen <=> Pyridoxal + Ammonia + Hydrogen peroxide (R01710, EC 1.4.3.5). Catalysed by pyridoxamine 5'-phosphate oxidase: pdxH.
